A KEGG organism pathway
Organism: Salinivibrio proteolyticus (Prokaryotes > Bacteria > other Gammaproteobacteria > Salinivibrio)
Derived from the reference map by orthology, which does not show that the pathway is active here.

Reaction sequence 1:
1. Oxaloacetate => Phosphoenolpyruvate. ATP + Oxaloacetate <=> ADP + Phosphoenolpyruvate + CO2 (R00341, EC 4.1.1.49). Catalysed by phosphoenolpyruvate carboxykinase (ATP): pckA (N7E60_13405).
2. Phosphoenolpyruvate <=> 2-Phospho-D-glycerate. 2-Phospho-D-glycerate <=> Phosphoenolpyruvate + H2O (R00658, EC 4.2.1.11). Catalysed by enolase 1/2/3: eno (N7E60_02960).
3. 2-Phospho-D-glycerate <=> 3-Phospho-D-glycerate (R01518, EC 5.4.2.12). Catalysed by 2,3-bisphosphoglycerate-independent phosphoglycerate mutase: gpmM (N7E60_00995).
4. 3-Phospho-D-glycerate <=> 3-Phospho-D-glyceroyl phosphate. ATP + 3-Phospho-D-glycerate <=> ADP + 3-Phospho-D-glyceroyl phosphate (R01512, EC 2.7.2.3). Catalysed by phosphoglycerate kinase: N7E60_11935.
5. 3-Phospho-D-glyceroyl phosphate <=> D-Glyceraldehyde 3-phosphate. D-Glyceraldehyde 3-phosphate + Orthophosphate + NAD+ <=> 3-Phospho-D-glyceroyl phosphate + NADH + H+ (R01061, EC 1.2.1.12). Catalysed by glyceraldehyde 3-phosphate dehydrogenase (phosphorylating): N7E60_07305, gapA (N7E60_10200).
6. D-Glyceraldehyde 3-phosphate <=> Glycerone phosphate (R01015, EC 5.3.1.1). Catalysed by triosephosphate isomerase (TIM): tpiA (N7E60_01050).
7. Glycerone phosphate + D-Glyceraldehyde 3-phosphate <=> D-Fructose 1,6-bisphosphate. D-Fructose 1,6-bisphosphate <=> Glycerone phosphate + D-Glyceraldehyde 3-phosphate (R01068, EC 4.1.2.13). Catalysed by fructose-bisphosphate aldolase, class II: fbaA (N7E60_11930).
8. D-Fructose 1,6-bisphosphate => D-Fructose 6-phosphate. D-Fructose 1,6-bisphosphate + H2O <=> D-Fructose 6-phosphate + Orthophosphate (R00762, EC 3.1.3.11). Catalysed by fructose-1,6-bisphosphatase II: glpX (N7E60_01075); fructose-1,6-bisphosphatase I: fbp (N7E60_12465).

Reaction sequence 2:
1. Pyruvate + Thiamin diphosphate => 2-(alpha-Hydroxyethyl)thiamine diphosphate. Pyruvate + Thiamin diphosphate <=> 2-(alpha-Hydroxyethyl)thiamine diphosphate + CO2 (R00014, EC 1.2.4.1). Catalysed by pyruvate dehydrogenase E1 component: aceE (N7E60_02365).
2. 2-(alpha-Hydroxyethyl)thiamine diphosphate + Enzyme N6-(lipoyl)lysine <=> [Dihydrolipoyllysine-residue acetyltransferase] S-acetyldihydrolipoyllysine + Thiamin diphosphate (R03270, EC 1.2.4.1). Catalysed by pyruvate dehydrogenase E1 component: aceE.
3. [Dihydrolipoyllysine-residue acetyltransferase] S-acetyldihydrolipoyllysine <=> Acetyl-CoA + Enzyme N6-(dihydrolipoyl)lysine. Acetyl-CoA + Enzyme N6-(dihydrolipoyl)lysine <=> CoA + [Dihydrolipoyllysine-residue acetyltransferase] S-acetyldihydrolipoyllysine (R02569, EC 2.3.1.12). Catalysed by pyruvate dehydrogenase E2 component (dihydrolipoyllysine-residue acetyltransferase): aceF (N7E60_02370).
  Alternative to steps 1-3: Pyruvate => Acetyl-CoA. Pyruvate + CoA + NAD+ <=> Acetyl-CoA + CO2 + NADH + H+ (R00209, EC 1.2.1.104). Catalysed by pyruvate dehydrogenase E1 component: aceE; dihydrolipoyl dehydrogenase: N7E60_01195, lpdA (N7E60_02375); pyruvate dehydrogenase E2 component (dihydrolipoyllysine-residue acetyltransferase): aceF.
4. Enzyme N6-(dihydrolipoyl)lysine <=> Enzyme N6-(lipoyl)lysine. Enzyme N6-(dihydrolipoyl)lysine + NAD+ <=> Enzyme N6-(lipoyl)lysine + NADH + H+ (R07618, EC 1.8.1.4). Catalysed by dihydrolipoyl dehydrogenase: N7E60_01195, lpdA.

Reaction sequence 3 (genes listed for only part of it):
1. alpha-D-Glucose => alpha-D-Glucose 6-phosphate. Reaction R01786 or R02189 or R09085. No gene is listed for this step.
2. alpha-D-Glucose 6-phosphate <=> D-Fructose 6-phosphate (R13199, EC 5.3.1.9). Catalysed by glucose-6-phosphate isomerase: pgi (N7E60_12680).
3. D-Fructose 6-phosphate => D-Fructose 1,6-bisphosphate. ATP + D-Fructose 6-phosphate <=> ADP + D-Fructose 1,6-bisphosphate (R00756, EC 2.7.1.11). Catalysed by 6-phosphofructokinase 1: pfkA (N7E60_01020).
4. D-Fructose 1,6-bisphosphate <=> Glycerone phosphate + D-Glyceraldehyde 3-phosphate. Reaction R01068 (fbaA), as in step 7 of reaction sequence 1.
5. Glycerone phosphate <=> D-Glyceraldehyde 3-phosphate. Reaction R01015 (tpiA), as in step 6 of reaction sequence 1.
6. D-Glyceraldehyde 3-phosphate <=> 3-Phospho-D-glyceroyl phosphate. Reaction R01061 (N7E60_07305, gapA), as in step 5 of reaction sequence 1.
7. 3-Phospho-D-glyceroyl phosphate <=> 3-Phospho-D-glycerate. Reaction R01512 (N7E60_11935), as in step 4 of reaction sequence 1.
8. 3-Phospho-D-glycerate <=> 2-Phospho-D-glycerate. Reaction R01518 (gpmM), as in step 3 of reaction sequence 1.
9. 2-Phospho-D-glycerate <=> Phosphoenolpyruvate. Reaction R00658 (eno), as in step 2 of reaction sequence 1.
10. Phosphoenolpyruvate => Pyruvate. ATP + Pyruvate <=> ADP + Phosphoenolpyruvate (R00200, EC 2.7.1.40). Catalysed by pyruvate kinase: pyk (N7E60_05570), pykF (N7E60_12245).

Further reactions:
  alpha-D-Glucose 6-phosphate <=> beta-D-Glucose 6-phosphate (R02739, EC 5.1.3.15, 5.3.1.9). Catalysed by glucose-6-phosphate 1-epimerase: N7E60_10205; glucose-6-phosphate isomerase: pgi.
  alpha-D-Glucose 6-phosphate <=> beta-D-Fructose 6-phosphate (R02740, EC 5.3.1.9). Catalysed by glucose-6-phosphate isomerase: pgi.
  Acetate => Acetyl-CoA. ATP + Acetate + CoA <=> AMP + Diphosphate + Acetyl-CoA (R00235, EC 6.2.1.1). Catalysed by acetyl-CoA synthetase: acs (N7E60_13075).
  Acetaldehyde <=> Acetate. Acetaldehyde + NADP+ + H2O <=> Acetate + NADPH + H+ (R00711, EC 1.2.1.-). Catalysed by aldehyde dehydrogenase: N7E60_12610.
  Ethanol <=> Acetaldehyde. Ethanol + NAD+ <=> Acetaldehyde + NADH + H+ (R00754, EC 1.1.1.1). Catalysed by S-(hydroxymethyl)glutathione dehydrogenase / alcohol dehydrogenase: N7E60_16840; acetaldehyde dehydrogenase / alcohol dehydrogenase: adhE (N7E60_09800); alcohol dehydrogenase: yiaY (N7E60_17265).
  D-Glucose 1-phosphate <=> alpha-D-Glucose 6-phosphate (R00959, EC 5.4.2.2). Catalysed by phosphoglucomutase: pgm (N7E60_05080).
  D-Glucose => alpha-D-Glucose 6-phosphate. Protein N(pi)-phospho-L-histidine + D-Glucose <=> Protein histidine + alpha-D-Glucose 6-phosphate (R02738, EC 2.7.1.199). Catalysed by sugar PTS system EIIA component: crr (N7E60_04025); glucose PTS system EIICB or EIICBA component: ptsG (N7E60_08805).
  Salicin => Salicin 6-phosphate. Protein N(pi)-phospho-L-histidine + Salicin <=> Protein histidine + Salicin 6-phosphate (R04394, EC 2.7.1.-). Catalysed by sugar PTS system EIIA component: crr.
  Salicin 6-phosphate => beta-D-Glucose 6-phosphate. Salicin 6-phosphate + H2O <=> Salicyl alcohol + beta-D-Glucose 6-phosphate (R05134, EC 3.2.1.86). Catalysed by 6-phospho-beta-glucosidase: N7E60_14675.
  Arbutin => Arbutin 6-phosphate. Protein N(pi)-phospho-L-histidine + Arbutin <=> Protein histidine + Arbutin 6-phosphate (R05132, EC 2.7.1.-). Catalysed by sugar PTS system EIIA component: crr.
  Arbutin 6-phosphate => beta-D-Glucose 6-phosphate. Arbutin 6-phosphate + H2O <=> Hydroquinone + beta-D-Glucose 6-phosphate (R05133, EC 3.2.1.86). Catalysed by 6-phospho-beta-glucosidase: N7E60_14675.

The pathway described above: Glycolysis / Gluconeogenesis - Salinivibrio proteolyticus
KEGG pathway spro00010
Class: Metabolism > Carbohydrate metabolism

Glycolysis is the process of converting glucose into pyruvate and generating small amounts of ATP (energy) and NADH (reducing power). It is a central pathway that produces important precursor metabolites: six-carbon compounds of glucose-6P and fructose-6P and three-carbon compounds of glycerone-P, glyceraldehyde-3P, glycerate-3P, phosphoenolpyruvate, and pyruvate. Acetyl-CoA, another important precursor metabolite, is produced by oxidative decarboxylation of pyruvate. When the enzyme genes of this pathway are examined in completely sequenced genomes, the reaction steps of three-carbon compounds from glycerone-P to pyruvate form a conserved core module, which is found in almost all organisms and which sometimes contains operon structures in bacterial genomes. Gluconeogenesis is a synthesis pathway of glucose from noncarbohydrate precursors. It is essentially a reversal of glycolysis with minor variations of alternative paths.

Modules complete in this genome:
  Glycolysis, core module involving three-carbon compounds (M00002)
  Gluconeogenesis, oxaloacetate => fructose-6P (M00003)
  Pyruvate oxidation, pyruvate => acetyl-CoA (M00307)
